Organism: Dysgonomonas gadei ATCC BAA-286
Category: Metabolic
Propagated by homology from PW002069

Proteins:
uridine phosphorylase

Genes in the diagram:
HMPREF9455_03759, HMPREF9455_01698, HMPREF9455_03526, HMPREF9455_02100

Compounds and other labels in the diagram:
Adenine; Adenosine; Ammonium; Hydrogen Ion; Hypoxanthine; Inosine; Inosinic acid; Phosphate; Phosphoribosyl pyrophosphate; Protein; Pyrophosphate; Ribose 1-phosphate; Water

Description:
The salvage of adenine begins with adenine being transporter into the cytosol through a adeP hydrogen symporter. Once in the cytosol adenine is degraded by reacting with a ribose-1-phosphate through an adenosine phosphorylase resulting in the release of a phosphate and adenosine. Adenosine is then deaminated by reacting with water, a hydrogen ion and an adenosine deaminase resulting in the release of an ammonium and a inosine . Inosine then reacts with a phosphate through a inosine phosphorylase resulting in the release of a ribose 1-phosphate and a hypoxanthine. Hypoxanthine reacts with a PRPP through a hypoxanthine phosphoribosyltransferase resulting in the release of a pyrophosphate and a IMP molecule.

Pathway: Adenine and Adenosine Salvage I (PW496200)